Organism: Gossypium arboreum
Source: PlantGSEA

Genes (28):
Cotton_A_03572, Cotton_A_04020, Cotton_A_04823, Cotton_A_07532, Cotton_A_08957, Cotton_A_11874, Cotton_A_12275, Cotton_A_13253, Cotton_A_16416, Cotton_A_18265, Cotton_A_19350, Cotton_A_19759, Cotton_A_20724, Cotton_A_20906, Cotton_A_23286, Cotton_A_27221, Cotton_A_28456, Cotton_A_31237, Cotton_A_31517, Cotton_A_32270, Cotton_A_32722, Cotton_A_34799, Cotton_A_35311, Cotton_A_36621, Cotton_A_37496,
Cotton_A_37714, Cotton_A_38560, Cotton_A_40251

Gene list: GLYCOSIDE_HYDROLASES_GH9
GH9 Glycoside Hydrolases
